bacteriochlorophyll a biosynthesis in Laminaria digitata
Subsystem of phaeogem Laminaria digitata MALE, a genome-scale metabolic model of Laminaria digitata. It holds 4 reactions and 5 genes.

- 3-acetyl-3-devinylchlorophyllide a + ATP + 2 a reduced ferredoxin [iron-sulfur] cluster + H2O + H+ → bacteriochlorophyllide a + ADP + 2 an oxidized ferredoxin [iron-sulfur] cluster + phosphate in the cytosol. RXN-17425, encoded by (L_digitata_M_contig151932_1_1) or (L_digitata_M_contig133292_1_1).
- chlorophyllide a2 + NADPH + H+ → chlorophyllide a + NADP+ in the cytosol. chlorophyllide-a:NADP+ oxidoreductase, encoded by (L_digitata_M_contig27708_1_1 and L_digitata_M_contig78377_1_1) or (L_digitata_M_contig19975_1_1) or (L_digitata_M_contig27708_1_1) or (L_digitata_M_contig19975_1_1 and L_digitata_M_contig27708_1_1 and L_digitata_M_contig78377_1_1) or (L_digitata_M_contig78377_1_1).
- ATP + H2O + 2 a reduced ferredoxin [iron-sulfur] cluster + H+ + chlorophyllide a → 3-deacetyl-3-vinylbacteriochlorophyllide a + ADP + phosphate + 2 an oxidized ferredoxin [iron-sulfur] cluster in the cytosol. RXN-8792, encoded by (L_digitata_M_contig151932_1_1) or (L_digitata_M_contig133292_1_1).
- 3-devinyl-3-(1-hydroxyethyl)chlorophyllide a + ATP + 2 a reduced ferredoxin [iron-sulfur] cluster + H2O + H+ → 3-deacetyl-3-(1-hydroxyethyl)bacteriochlorophyllide a + ADP + 2 an oxidized ferredoxin [iron-sulfur] cluster + phosphate in the cytosol. RXN-8786, encoded by (L_digitata_M_contig151932_1_1) or (L_digitata_M_contig133292_1_1).